Glycolysis in Candidatus Methanoplasma termitum

Class: Carbohydrate degradation. Proteins placed by automatic annotation (unreviewed entries).

Sub-pathway: D-glyceraldehyde 3-phosphate from glycerone phosphate
Step 1 of 1: triose-phosphate isomerase (EC 5.3.1.1). Genes: tpiA (Mpt1_c07300, A0A0A7LC49)
  D-glyceraldehyde 3-phosphate = dihydroxyacetone phosphate [RHEA:18585]

Sub-pathway: pyruvate from D-glyceraldehyde 3-phosphate
Step 1 of 5: glyceraldehyde-3-phosphate dehydrogenase (phosphorylating) (EC 1.2.1.12); glyceraldehyde-3-phosphate dehydrogenase (NAD(P)(+)) (phosphorylating) (EC 1.2.1.59). Genes: gap (Mpt1_c00900, A0A0A7LA18)
  D-glyceraldehyde 3-phosphate + phosphate + NAD(+) = (2R)-3-phospho-glyceroyl phosphate + NADH + H(+) [RHEA:10300]
  D-glyceraldehyde 3-phosphate + phosphate + NADP(+) = (2R)-3-phospho-glyceroyl phosphate + NADPH + H(+) [RHEA:10296]
Step 3 of 5: phosphoglycerate mutase (2,3-diphosphoglycerate-dependent) (EC 5.4.2.11); phosphoglycerate mutase (2,3-diphosphoglycerate-independent) (EC 5.4.2.12). Genes: apgM1 (Mpt1_c05450, A0A0A7LBA0)
  (2R)-2-phosphoglycerate = (2R)-3-phosphoglycerate [RHEA:15901]
Step 4 of 5: phosphopyruvate hydratase (EC 4.2.1.11). Genes: eno (Mpt1_c03940, A0A0A7LBA2)
  (2R)-2-phosphoglycerate = phosphoenolpyruvate + H2O [RHEA:10164]
